# O-Antigen repeat unit biosynthesis - Kosakonia radicincitans
KEGG pathway krd00542
Organism: Kosakonia radicincitans (Prokaryotes > Bacteria > Enterobacteria > Kosakonia)
Derived from the reference map by orthology, which does not show that the pathway is active here.
Class: Metabolism > Glycan biosynthesis and metabolism

[Genes]
A3780_25520: undecaprenyl-phosphate alpha-N-acetylglucosaminyl 1-phosphate transferase [K02851; EC 2.7.8.33, 2.7.8.35]
